Acetyl-CoA biosynthesis in Candidatus Chloroploca asiatica

Class: Metabolic intermediate biosynthesis. Proteins placed by automatic annotation (unreviewed entries).

Sub-pathway: acetyl-CoA from acetate
Step 1 of 2: acetate kinase (EC 2.7.2.1). Genes: ackA (A9Q02_12885, A0A2H3L3A0)
  acetate + ATP = acetyl phosphate + ADP [RHEA:11352]
